AALP_AA2G155900 targets
Arabis alpina, PlantRegMap

Method: promoter motif matches that lie in conserved elements or pass the FunTFBS conservation filter

Targets with a functional binding site (FunTFBS) (353):
AALP_AA1G021500, AALP_AA1G049400, AALP_AA1G063500, AALP_AA1G066200, AALP_AA1G083500, AALP_AA1G118200, AALP_AA1G125800, AALP_AA1G158100, AALP_AA1G158200, AALP_AA1G158800, AALP_AA1G173700, AALP_AA1G174600, AALP_AA1G180800, AALP_AA1G193500, AALP_AA1G193600, AALP_AA1G195800, AALP_AA1G200300, AALP_AA1G210200, AALP_AA1G213600, AALP_AA1G215200, AALP_AA1G229400, AALP_AA1G258200, AALP_AA1G258500, AALP_AA1G267100, AALP_AA1G276000,
AALP_AA1G278200, AALP_AA1G279500, AALP_AA1G280700, AALP_AA1G306900, AALP_AA1G307300, AALP_AA1G307500, AALP_AA1G319200, AALP_AA1G319300, AALP_AA1G320300, AALP_AA1G323100, AALP_AA1G330200, AALP_AA1G339000, AALP_AA1G342000, AALP_AA1G342100, AALP_AA2G001000, AALP_AA2G003800, AALP_AA2G006300, AALP_AA2G009700, AALP_AA2G025100, AALP_AA2G029300, AALP_AA2G061000, AALP_AA2G063000, AALP_AA2G076500, AALP_AA2G083700, AALP_AA2G097600,
AALP_AA2G116500, AALP_AA2G117200, AALP_AA2G121200, AALP_AA2G131400, AALP_AA2G145400, AALP_AA2G148900, AALP_AA2G149000, AALP_AA2G152000, AALP_AA2G155400, AALP_AA2G155500, AALP_AA2G158200, AALP_AA2G177100, AALP_AA2G188600, AALP_AA2G194100, AALP_AA2G194200, AALP_AA2G195200, AALP_AA2G199000, AALP_AA2G207800, AALP_AA2G213200, AALP_AA2G217600, AALP_AA2G254400, AALP_AA2G256600, AALP_AA2G257200, AALP_AA3G002000, AALP_AA3G006900,
AALP_AA3G009400, AALP_AA3G009500, AALP_AA3G009700, AALP_AA3G017000, AALP_AA3G036900, AALP_AA3G039000, AALP_AA3G039100, AALP_AA3G042600, AALP_AA3G048500, AALP_AA3G049400, AALP_AA3G052700, AALP_AA3G058500, AALP_AA3G066900, AALP_AA3G067000, AALP_AA3G067200, AALP_AA3G068000, AALP_AA3G077700, AALP_AA3G083900, AALP_AA3G086300, AALP_AA3G092000, AALP_AA3G092800, AALP_AA3G100000, AALP_AA3G100700, AALP_AA3G103400, AALP_AA3G103500,
AALP_AA3G104000, AALP_AA3G104100, AALP_AA3G114400, AALP_AA3G115800, AALP_AA3G115900, AALP_AA3G123900, AALP_AA3G124000, AALP_AA3G124100, AALP_AA3G128900, AALP_AA3G131700, AALP_AA3G162700, AALP_AA3G162800, AALP_AA3G165200, AALP_AA3G171400, AALP_AA3G192600, AALP_AA3G192700, AALP_AA3G201300, AALP_AA3G211500, AALP_AA3G213100, AALP_AA3G218800, AALP_AA3G223900, AALP_AA3G226900, AALP_AA3G244800, AALP_AA3G262900, AALP_AA3G283700,
AALP_AA3G286400, AALP_AA3G289600, AALP_AA3G292600, AALP_AA3G318600, AALP_AA3G323300, AALP_AA3G355200, AALP_AA3G372700, AALP_AA4G001500, AALP_AA4G006500, AALP_AA4G025200, AALP_AA4G026700, AALP_AA4G041000, AALP_AA4G059200, AALP_AA4G064000, AALP_AA4G071600, AALP_AA4G072300, AALP_AA4G086300, AALP_AA4G095200, AALP_AA4G097100, AALP_AA4G099600, AALP_AA4G118500, AALP_AA4G120400, AALP_AA4G120500, AALP_AA4G126100, AALP_AA4G135600,
AALP_AA4G159100, AALP_AA4G160700, AALP_AA4G163800, AALP_AA4G168300, AALP_AA4G169200, AALP_AA4G179200, AALP_AA4G186500, AALP_AA4G192100, AALP_AA4G203900, AALP_AA4G204400, AALP_AA4G204500, AALP_AA4G215700, AALP_AA4G220500, AALP_AA4G232000, AALP_AA4G238600, AALP_AA4G254200, AALP_AA4G258900, AALP_AA4G268500, AALP_AA5G000100, AALP_AA5G000200, AALP_AA5G004100, AALP_AA5G018400, AALP_AA5G023200, AALP_AA5G032700, AALP_AA5G033300,
AALP_AA5G033900, AALP_AA5G034200, AALP_AA5G036000, AALP_AA5G042400, AALP_AA5G045400, AALP_AA5G062100, AALP_AA5G086100, AALP_AA5G091500, AALP_AA5G101300, AALP_AA5G101800, AALP_AA5G122700, AALP_AA5G124000, AALP_AA5G124100, AALP_AA5G134100, AALP_AA5G146300, AALP_AA5G150800, AALP_AA5G152500, AALP_AA5G158100, AALP_AA5G159200, AALP_AA5G165600, AALP_AA5G165700, AALP_AA5G171700, AALP_AA5G181500, AALP_AA5G182000, AALP_AA5G192000,
AALP_AA5G194600, AALP_AA5G195500, AALP_AA5G202300, AALP_AA5G205800, AALP_AA5G221600, AALP_AA5G230600, AALP_AA5G234500, AALP_AA5G247500, AALP_AA5G254400, AALP_AA5G265300, AALP_AA5G272600, AALP_AA5G279700, AALP_AA5G290600, AALP_AA6G011800, AALP_AA6G055900, AALP_AA6G058500, AALP_AA6G066900, AALP_AA6G075000, AALP_AA6G082000, AALP_AA6G088500, AALP_AA6G106800, AALP_AA6G112600, AALP_AA6G116200, AALP_AA6G118600, AALP_AA6G121200,
AALP_AA6G125000, AALP_AA6G136100, AALP_AA6G136800, AALP_AA6G139100, AALP_AA6G173900, AALP_AA6G197000, AALP_AA6G208600, AALP_AA6G208700, AALP_AA6G230600, AALP_AA6G230800, AALP_AA6G237400, AALP_AA6G274700, AALP_AA6G285500, AALP_AA6G290000, AALP_AA6G290300, AALP_AA6G291900, AALP_AA6G299900, AALP_AA6G300000, AALP_AA6G301200, AALP_AA6G310200, AALP_AA6G312900, AALP_AA6G315100, AALP_AA6G330600, AALP_AA7G011900, AALP_AA7G036400,
AALP_AA7G056800, AALP_AA7G057900, AALP_AA7G075300, AALP_AA7G077200, AALP_AA7G082900, AALP_AA7G084500, AALP_AA7G085100, AALP_AA7G092700, AALP_AA7G093900, AALP_AA7G098000, AALP_AA7G118300, AALP_AA7G142100, AALP_AA7G148200, AALP_AA7G158600, AALP_AA7G163000, AALP_AA7G178600, AALP_AA7G196600, AALP_AA7G213800, AALP_AA7G218000, AALP_AA7G244900, AALP_AA7G253500, AALP_AA7G265100, AALP_AA7G266400, AALP_AA8G013100, AALP_AA8G013900,
AALP_AA8G041900, AALP_AA8G043700, AALP_AA8G046400, AALP_AA8G048200, AALP_AA8G050100, AALP_AA8G050700, AALP_AA8G076800, AALP_AA8G077100, AALP_AA8G081600, AALP_AA8G082300, AALP_AA8G082400, AALP_AA8G082700, AALP_AA8G087500, AALP_AA8G090600, AALP_AA8G101600, AALP_AA8G109100, AALP_AA8G124700, AALP_AA8G140400, AALP_AA8G140500, AALP_AA8G145700, AALP_AA8G182600, AALP_AA8G187500, AALP_AA8G197800, AALP_AA8G201300, AALP_AA8G203300,
AALP_AA8G253400, AALP_AA8G253900, AALP_AA8G254000, AALP_AA8G256900, AALP_AA8G257700, AALP_AA8G277600, AALP_AA8G283600, AALP_AA8G285000, AALP_AA8G306300, AALP_AA8G314300, AALP_AA8G316200, AALP_AA8G328000, AALP_AA8G332700, AALP_AA8G337400, AALP_AA8G339200, AALP_AA8G340900, AALP_AA8G346900, AALP_AA8G365500, AALP_AA8G370900, AALP_AA8G374000, AALP_AA8G410200, AALP_AA8G417300, AALP_AA8G432900, AALP_AA8G450400, AALP_AA8G457100,
AALP_AA8G477900, AALP_AA8G485700, AALP_AA8G488700, AALP_AA8G497000, AALP_AA8G501800, AALP_AA8G502600, AALP_AA8G502700, AALP_AA8G511800, AALP_AA8G512500, AALP_AA8G512600, AALP_AA8G514900, AALP_AAs39757U000300, AALP_AAs41740U000200, AALP_AAs46448U000300, AALP_AAs48252U001200, AALP_AAs48615U000200, AALP_AAs49847U000200, AALP_AAs55428U000500, AALP_AAs55560U001500, AALP_AAs56901U000100, AALP_AAs60498U000100, AALP_AAs61025U000300, AALP_AAs61625U000200, AALP_AAs62519U000200, AALP_AAs62920U001400,
AALP_AAs64694U000300, AALP_AAs75054U000200, TOP6A

Targets with a motif in a conserved element (775):
AALP_AA3G079200 AALP_AA8G314800 AALP_AA5G210900 AALP_AA8G340600 AALP_AA2G085700 AALP_AA4G157600 AALP_AA7G109100 AALP_AA8G050000 AALP_AA7G072300 AALP_AA7G111300 AALP_AA6G203500 AALP_AA5G242300 AALP_AA6G284300 AALP_AA4G038600 AALP_AA7G224000 AALP_AA6G307400 AALP_AA6G203700 AALP_AA2G036700 AALP_AA8G460100 AALP_AA5G226200 AALP_AA2G249200 AALP_AA3G143300 AALP_AAs74153U000300 AALP_AA3G130600 AALP_AA1G254200
AALP_AA4G076600 AALP_AA8G402100 AALP_AA4G000200 AALP_AA5G145900 AALP_AA6G317800 AALP_AA5G113000 AALP_AA4G103400 AALP_AAs42443U000100 AALP_AA8G094200 AALP_AA8G354800 AALP_AA6G054000 AALP_AA8G045500 AALP_AA4G242900 AALP_AA1G339600 AALP_AA8G364800 AALP_AA8G389600 AALP_AA3G295100 AALP_AA4G161700 AALP_AA8G066600 AALP_AA8G401900 AALP_AA7G027300 AALP_AA1G332300 AALP_AA7G012900 AALP_AA3G182600 AALP_AA2G073500
AALP_AA6G142300 AALP_AA8G403600 AALP_AA3G223300 AALP_AA8G473700 AALP_AA4G002100 AALP_AA8G440200 AALP_AA4G233000 AALP_AA8G367800 AALP_AA5G185300 AALP_AA8G231600 AALP_AA8G507300 AALP_AA3G135100 AALP_AA4G038500 AALP_AAs74346U000200 AALP_AA2G015700 AALP_AA2G055100 AALP_AA8G376600 AALP_AA4G271000 AALP_AA3G147100 AALP_AA1G177300 AALP_AA6G292800 AALP_AA4G185700 AALP_AA6G116300 AALP_AA8G285500 AALP_AA8G028900
AALP_AA1G291500 AALP_AA5G124600 AALP_AA2G095600 AALP_AA3G051400 AALP_AA5G181100 AALP_AA3G155600 AALP_AA3G230400 AALP_AA3G207400 AALP_AAs73797U000400 AALP_AA3G107300 AALP_AA3G157400 AALP_AAs45999U001000 AALP_AA5G014000 AALP_AA8G009600 AALP_AA6G126100 AALP_AA3G095400 AALP_AAs46970U000100 AALP_AA7G042000 AALP_AA5G062500 MED4 AALP_AA1G115700 AALP_AA2G209900 AALP_AA8G207100 AALP_AA1G113800 AALP_AA1G046000
AALP_AA8G102200 AALP_AA8G510400 AALP_AAs58717U000300 AALP_AA5G191200 AALP_AA8G422800 AALP_AA8G443900 AALP_AA8G339600 AALP_AA5G268900 AALP_AA4G186400 AALP_AA7G076100 AALP_AA8G404300 AALP_AA8G171500 AALP_AA5G210700 AALP_AA1G168100 AALP_AA3G014400 AALP_AA3G294200 AALP_AA8G265700 AALP_AA1G282500 AALP_AA3G133000 AALP_AA1G174400 AALP_AA1G015200 AALP_AA8G012000 AALP_AA2G093100 AALP_AA3G076900 AALP_AAs73517U000100
AALP_AA8G164400 AALP_AA8G162900 AALP_AA8G187300 AALP_AA3G229900 AALP_AA5G150400 AALP_AA6G052800 AALP_AA1G252200 AALP_AA4G163500 AALP_AA3G014500 AALP_AA3G004600 AALP_AA5G097500 AALP_AA7G148900 AALP_AA5G155600 AALP_AA6G276000 AALP_AA8G291100 AALP_AA3G142800 AALP_AA7G137500 AALP_AA3G034000 AALP_AA3G207500 AALP_AA8G210600 AALP_AA1G180000 AALP_AA4G112300 AALP_AA4G101400 AALP_AA1G204800 AALP_AA1G191000
AALP_AA6G295300 AALP_AA5G136900 AALP_AA3G134100 AALP_AA5G242400 AALP_AA3G210100 AALP_AA8G465200 AALP_AA8G342300 AALP_AA1G256600 AALP_AA4G142600 AALP_AA2G175300 AALP_AA3G080000 AALP_AA1G054000 AALP_AA6G291500 AALP_AA1G329900 AALP_AA7G168300 AALP_AA6G185800 AALP_AA8G222000 AALP_AA3G225400 AALP_AA3G337000 AALP_AA8G499900 AALP_AA8G412600 AALP_AA8G233700 AALP_AA3G005900 AALP_AA1G332200 AALP_AA3G337400
AALP_AA4G128000 AALP_AA8G199200 AALP_AA1G018300 AALP_AA8G031500 AALP_AA6G197600 AALP_AA1G205000 AALP_AA7G260600 AALP_AA8G440300 AALP_AA5G201800 AALP_AA6G208000 AALP_AA3G083200 AALP_AA3G177100 AALP_AA5G292900 AALP_AA1G286200 AALP_AA2G191600 AALP_AA8G503500 AALP_AA4G037800 AALP_AA1G114400 AALP_AA5G093200 AALP_AA4G058800 AALP_AA4G054500 AALP_AA3G366600 AALP_AA1G230400 AALP_AA1G035900 AALP_AA5G242600
AALP_AA1G311300 AALP_AA2G024200 AALP_AA2G213400 AALP_AA1G186200 AALP_AA8G423800 AALP_AA2G060200 AALP_AA7G276000 AALP_AA3G022300 AALP_AA5G067700 AALP_AA3G134800 AALP_AA1G015100 AALP_AA2G046200 AALP_AA6G061200 AALP_AA3G301600 AALP_AA1G182700 AALP_AA8G180800 AALP_AA5G000600 AALP_AA8G238700 AALP_AA6G101300 AALP_AA6G067700 AALP_AA6G130900 AALP_AA4G233100 AALP_AA4G121400 AALP_AA8G199900 AALP_AA5G225800
AALP_AA3G158500 AALP_AA5G282800 AALP_AA5G234200 AALP_AA8G224400 AALP_AA8G372200 AALP_AA1G031300 AALP_AA5G158500 AALP_AA6G144600 AALP_AA8G446600 AALP_AA1G235500 AALP_AA8G310800 AALP_AA1G084600 AALP_AA3G143600 AALP_AA1G009200 AALP_AA3G000100 AALP_AA8G221800 AALP_AA3G075000 AALP_AA8G412300 AALP_AA5G088900 AALP_AA8G470700 AALP_AA8G425000 AALP_AA3G160300 AALP_AA8G114500 AALP_AA7G042800 AALP_AA4G198400
AALP_AA8G064600 AALP_AA8G132000 AALP_AA6G224000 AALP_AA8G486300 AALP_AA5G215600 AALP_AA2G038400 AALP_AA7G266700 AALP_AA4G130300 AALP_AA7G161100 AALP_AA6G099800 AALP_AA2G084000 AALP_AA8G176600 AALP_AA8G326400 AALP_AA2G175600 AALP_AA8G372100 AALP_AA3G099700 AALP_AA3G182900 AALP_AA8G502100 AALP_AA7G185600 AALP_AA2G076200 AALP_AA2G183800 AALP_AA1G143300 AALP_AA1G320100 AALP_AA3G308900 AALP_AA3G262800
AALP_AA5G276200 AALP_AA1G103800 AALP_AA3G364100 AALP_AA3G184700 AALP_AA8G165900 AALP_AA3G110600 AALP_AA4G243100 AALP_AA8G337800 AALP_AA7G147500 AALP_AA6G202500 AALP_AA2G055200 AALP_AA3G309000 AALP_AA7G164300 AALP_AA1G318700 AALP_AA6G349800 AALP_AA4G272400 AALP_AA5G121400 AALP_AA3G195800 AALP_AA2G166200 AALP_AA8G165800 AALP_AA6G348400 AALP_AA1G276600 AALP_AA8G493200 AALP_AA1G258100 AALP_AA3G127900
AALP_AA8G425300 AALP_AA7G255200 AALP_AA8G197400 AALP_AA1G032400 AALP_AA8G341000 AALP_AA5G292800 AALP_AA2G234700 AALP_AA2G176600 AALP_AA7G022200 AALP_AA7G045500 AALP_AA7G190700 AALP_AA4G182500 AALP_AA7G061300 AALP_AA8G052800 AALP_AA4G081200 AALP_AA6G124900 AALP_AA6G000100 AALP_AA2G238600 AALP_AA1G285200 AALP_AA7G002400 AALP_AA5G276100 AALP_AA8G040300 AALP_AA2G237000 AALP_AA8G170600 AALP_AA5G155400
AALP_AA7G150500 AALP_AA6G197500 AALP_AA1G321900 AALP_AA3G106100 AALP_AA8G487600 AALP_AA7G040000 AALP_AA4G147200 AALP_AA5G172200 AALP_AA1G333700 AALP_AA7G103100 AALP_AA3G293800 AALP_AA7G232900 AALP_AA7G247500 AALP_AAs51321U000500 AALP_AA3G371000 AALP_AA3G252200 AALP_AA4G117900 AALP_AA8G095700 AALP_AA1G103400 AALP_AA6G326200 AALP_AA8G261400 AALP_AA8G038100 AALP_AA1G014500 AALP_AA7G225900 AALP_AA7G235400
AALP_AA4G235500 AALP_AA8G342900 AALP_AA2G113200 AALP_AA3G206800 AALP_AA8G198400 AALP_AA5G070800 AALP_AA6G324400 AALP_AA2G090700 AALP_AA1G171200 AALP_AA6G310000 AALP_AA1G269200 AALP_AA7G036300 AALP_AA1G008800 AALP_AA8G135000 AALP_AA5G214300 AALP_AA8G019700 AALP_AA5G117400 AALP_AA7G115000 AALP_AA5G225700 AALP_AA8G399100 AALP_AA1G059400 AALP_AA1G055200 AALP_AA6G169000 AALP_AA8G426100 AALP_AA3G200300
AALP_AA7G202400 AALP_AA1G069900 AALP_AA2G138900 AALP_AA8G179700 AALP_AA1G120400 AALP_AA1G018900 AALP_AA8G131900 AALP_AA2G051600 AALP_AA6G259000 AALP_AA3G205200 AALP_AA1G035000 AALP_AA6G242100 AALP_AA7G197500 AALP_AA5G119700 AALP_AA3G336300 AALP_AA8G078000 AALP_AA8G086900 AALP_AA4G192700 AALP_AA1G083900 AALP_AA1G154400 AALP_AA6G304000 AALP_AA8G088900 AALP_AA8G359500 AALP_AA6G000200 AALP_AA4G160200
AALP_AA2G167200 AALP_AA7G040100 AALP_AA2G081300 AALP_AA8G076300 AALP_AA3G076800 AALP_AA8G339500 AALP_AA5G161000 AALP_AA5G178800 AALP_AA1G120900 AALP_AAs42393U000600 AALP_AA1G339500 AALP_AA1G038500 AALP_AA4G035600 AALP_AA8G148200 AALP_AA8G171600 AALP_AA8G444000 AALP_AA1G041900 AALP_AA8G473500 MLO AALP_AA1G149700 AALP_AA7G084100 AALP_AA8G056800 AALP_AA2G007700 AALP_AA8G127700 AALP_AA6G094900
AALP_AA8G408900 AALP_AA3G143200 AALP_AA6G156000 AALP_AA8G424200 AALP_AA3G115600 AALP_AA3G071400 AALP_AA8G484700 AALP_AA7G263500 AALP_AAs55026U000200 AALP_AA4G191800 AALP_AA8G118500 AALP_AA2G249000 AALP_AA5G077400 AALP_AA6G020500 AALP_AA8G252200 AALP_AA7G247600 AALP_AA5G214200 AALP_AA1G167900 AALP_AA8G276300 AALP_AA8G043500 AALP_AA7G104000 AALP_AA8G174300 AALP_AA5G291900 AALP_AA5G293500 AALP_AA5G155200
AALP_AA8G339300 AALP_AA8G088200 AALP_AA6G235400 AALP_AA2G230100 AALP_AA8G479800 AALP_AA2G095900 GATA AALP_AA5G097800 AALP_AA1G029200 AALP_AA4G272500 AALP_AA5G101200 AALP_AA7G229100 AALP_AA3G054200 AALP_AA1G022900 AALP_AA3G377000 AALP_AA8G437700 AALP_AA6G013400 AALP_AA1G109400 AALP_AA3G327900 AALP_AA1G320200 AALP_AA5G000400 AALP_AAs55560U000700 AALP_AA2G213100 AALP_AA7G149700 AALP_AA2G076900
AALP_AA4G147100 AALP_AA4G075600 AALP_AA4G243200 AALP_AA8G398100 AALP_AA3G102800 AALP_AA8G484800 AALP_AA2G224400 AALP_AA6G038700 AALP_AA5G173500 AALP_AA1G192900 AALP_AA8G126200 AALP_AA6G292700 AALP_AA1G331800 AALP_AA6G181200 AALP_AA8G365300 AALP_AA3G329800 AALP_AA1G136000 AALP_AA8G362600 AALP_AAs50448U000500 AALP_AA1G260000 AALP_AA8G048500 AALP_AA1G090800 AALP_AA3G196500 AALP_AA4G123400 AALP_AA6G101400
AALP_AA3G362300 AALP_AA8G429000 AALP_AA1G130400 AALP_AA8G499400 AALP_AA3G128100 AALP_AA6G303900 AALP_AA8G081300 AALP_AA4G273000 AALP_AA4G082000 AALP_AA3G083300 AALP_AA3G174800 AALP_AA6G130300 AALP_AA8G499100 AALP_AA1G267000 AALP_AA5G062400 AALP_AA5G007200 AALP_AA2G145500 AALP_AA8G089700 AALP_AA5G080500 AALP_AA8G423100 AALP_AA3G140500 AALP_AA1G335000 AALP_AA6G198800 AALP_AA2G192100 AALP_AA5G159800
AALP_AA2G236700 AALP_AA1G333000 AALP_AA3G280000 AALP_AA5G000300 AALP_AA1G215300 AALP_AA8G488900 AALP_AA8G201500 AALP_AA4G115500 AALP_AA4G136200 AALP_AA1G032500 AALP_AA7G202000 AALP_AA7G147600 AALP_AA1G327600 AALP_AA3G279500 AALP_AA7G041000 AALP_AA5G201900 AALP_AA7G209300 AALP_AA1G088200 AALP_AA4G186200 AALP_AA6G232900 AALP_AA7G264500 AALP_AA3G198500 AALP_AA7G082100 AALP_AA1G030100 AALP_AA2G259500
AALP_AA6G067100 AALP_AA5G100200 AALP_AAs67536U000100 AALP_AA8G464700 AALP_AA6G207400 AALP_AA1G207500 AALP_AA7G229400 AALP_AA6G025500 AALP_AA2G031400 AALP_AA5G185500 AALP_AA5G147000 AALP_AA2G047600 AALP_AA1G045900 AALP_AA8G507100 AALP_AA7G102000 AALP_AA8G039900 AALP_AA7G086500 AALP_AA5G151800 AALP_AA2G156500 AALP_AA3G010000 AALP_AA6G003500 AALP_AA3G205500 AALP_AA1G168900 AALP_AA5G040700 AALP_AA8G049900
AALP_AA7G231900 AALP_AA4G094600 AALP_AA3G142900 AALP_AA3G093400 AALP_AA4G242800 AALP_AA8G472400 AALP_AA3G170900 AALP_AAs41313U000200 AALP_AA3G345400 AALP_AA7G243100 AALP_AA3G270400 AALP_AA3G334900 AALP_AA8G129500 AALP_AA1G092200 AALP_AA8G493100 AALP_AA1G182600 AALP_AA8G045600 AALP_AA3G371800 AALP_AA2G128500 AALP_AA1G053900 AALP_AA5G055500 AALP_AA4G032800 AALP_AA5G000700 AALP_AA2G240100 AALP_AA1G143400
AALP_AA3G204700 AALP_AA2G101000 AALP_AAs51970U000300 AALP_AA7G258400 AALP_AA8G000300 AALP_AA7G020300 AALP_AA4G211900 AALP_AA4G189800 AALP_AA8G334100 AALP_AA6G307100 AALP_AA8G307400 AALP_AA3G103600 AALP_AA5G274300 AALP_AA1G015000 AALP_AA4G220300 AALP_AA8G236700 AALP_AA3G263700 AALP_AA6G211900 AALP_AA1G295600 AALP_AA8G314700 AALP_AA1G200800 AALP_AA8G005900 AALP_AA3G105800 AALP_AA1G339900 AALP_AAs48252U000400
AALP_AA1G073600 AALP_AA3G171100 AALP_AA6G210200 AALP_AA8G199800 AALP_AA1G130500 AALP_AA7G107700 AALP_AA6G173400 AALP_AA3G370200 AALP_AA6G293400 AALP_AAs66918U000300 AALP_AA3G133100 AALP_AA1G149600 AALP_AA8G024000 AALP_AA8G102400 AALP_AA6G214300 AALP_AA6G061100 AALP_AA7G163100 AALP_AA7G258900 AALP_AA8G387300 AALP_AA2G017800 AALP_AA6G192300 AALP_AA1G034200 AALP_AA7G227800 AALP_AA8G178000 AALP_AA8G375900
AALP_AA8G102000 AALP_AA8G050500 AALP_AA5G101600 AALP_AA8G337700 AALP_AA1G202700 AALP_AA6G025100 AALP_AAs63180U000500 AALP_AA7G237700 AALP_AA3G103100 AALP_AA8G333300 AALP_AA1G176100 AALP_AA8G202400 AALP_AA8G040200 AALP_AAs74153U000100 AALP_AA7G086700 AALP_AA3G252700 AALP_AA6G055100 AALP_AA3G127000 AALP_AA3G257100 AALP_AA8G059900 AALP_AA7G095700 AALP_AA8G198600 AALP_AA7G207500 AALP_AA1G204700 AALP_AA8G088600
AALP_AA8G031600 AALP_AA7G012800 AALP_AA1G173200 AALP_AA8G074800 AALP_AA6G004400 AALP_AA8G488800 AALP_AA1G300700 AALP_AA4G114700 AALP_AA5G146900 AALP_AA2G071300 AALP_AA1G196800 AALP_AA5G097600 AALP_AA1G225500 AALP_AA7G156700 AALP_AA5G068000 AALP_AA8G054500 AALP_AA5G253400 AALP_AA6G004700 AALP_AA3G146600 AALP_AA4G128700 AALP_AA8G486000 AALP_AA6G264900 AALP_AA3G207900 AALP_AA4G251100 AALP_AA8G460700
AALP_AA1G154200 AALP_AA8G374700 AALP_AA6G038400 AALP_AA3G360800 AALP_AA3G250500 AALP_AA5G257800 AALP_AA3G263800 AALP_AA8G493300 AALP_AA6G078300 AALP_AA3G360000 AALP_AA5G132900 AALP_AA8G131100 AALP_AA1G339800 AALP_AA1G192600 AALP_AA3G009200 AALP_AA8G513700 AALP_AA2G249300 AALP_AA5G197600 AALP_AA4G189700 AALP_AA7G259900 AALP_AA4G259200 AALP_AA3G140000 AALP_AA3G170500 AALP_AA8G237000 PFK
AALP_AAs74715U000200 AALP_AA8G085700 AALP_AA1G109200 AALP_AAs42083U000100 AALP_AA7G015900 AALP_AA1G193400 AALP_AA2G182200 AALP_AA5G082000 AALP_AA6G293300 AALP_AA8G129400 AALP_AA3G226700 AALP_AA3G048100 AALP_AA5G001300 AALP_AA6G326300 AALP_AA8G374500 AALP_AA8G494700 AALP_AA1G134000 AALP_AA8G028200 AALP_AA8G135700 AALP_AA5G188400 AALP_AA8G429900 AALP_AA1G341900 AALP_AA6G202600 AALP_AA3G253700 AALP_AA6G119600
AALP_AA2G178400 AALP_AA1G157100 AALP_AA8G119600 AALP_AA3G211400 AALP_AA3G029800 AALP_AA2G159200 AALP_AA1G248800 AALP_AA5G002300 AALP_AA8G189000 AALP_AA8G093700 AALP_AA5G001400 AALP_AA6G016200 AALP_AA4G080700 AALP_AA5G114700 AALP_AA6G209900 AALP_AA8G274500 AALP_AA8G225800 AALP_AA8G258600 AALP_AA7G152400 AALP_AA8G261300 AALP_AA2G236900 AALP_AA7G279700 AALP_AA2G088400 AALP_AA3G332200 AALP_AA3G360900
